One subsystem of EMBL GEMs Mycobacterium celeriflavum DSM 46765, a genome-scale metabolic model of Mycobacterium celeriflavum DSM 46765: 9 reactions and 9 genes.
The model file names no subsystems; reactions are grouped by the subsystem or pathway that their identifiers have in BiGG, VMH, KEGG or MetaCyc, so a group may be only a fragment of its pathway.

- NADP+ + D-Serine ⇌ 2-Aminomalonate semialdehyde + H+ + NADPH in the cytosol. D-serine dehydrogenase, encoded by WP_083006123.1.
- NADP+ + L-Serine ⇌ 2-Aminomalonate semialdehyde + H+ + NADPH in the cytosol. L-serine dehydrogenase (EC 1.1.1.276), encoded by WP_083006123.1.
- ATP + (R)-Glycerate → D-Glycerate 2-phosphate + ADP + H+ in the cytosol. Glycerate kinase (EC 2.7.1.31), encoded by WP_082999841.1.
- 3-Phospho-D-glycerate + NAD+ → 3-Phosphohydroxypyruvate + H+ + NADH in the cytosol. Phosphoglycerate dehydrogenase (EC 1.1.1.95), encoded by WP_083006188.1.
- 3-Phosphohydroxypyruvate + L-Glutamate → 2-Oxoglutarate + O-Phospho-L-serine in the cytosol. Phosphoserine transaminase (EC 2.6.1.52), encoded by WP_083005535.1.
- H2O + O-Phospho-L-serine → Phosphate + L-Serine in the cytosol. Phosphoserine phosphatase (L-serine) (EC 3.1.3.3), encoded by WP_067214245.1 or WP_083006109.1.
- L-Serine + 5,6,7,8-Tetrahydrofolate ⇌ Glycine + H2O + 5,10-Methylenetetrahydrofolate in the cytosol. Glycine hydroxymethyltransferase, reversible (EC 2.1.2.1), encoded by WP_083001688.1.
- L-Serine → Ammonium + Pyruvate in the cytosol. L-serine deaminase (EC 4.3.1.19), encoded by WP_067224405.1.
- NAD+ + L-Threonine → L-2-Amino-3-oxobutanoate + H+ + NADH in the cytosol. L-threonine dehydrogenase (EC 1.1.1.103), encoded by WP_083000522.1.

Subsystem: Glycine and Serine Metabolism